Glycogen biosynthesis in Streptomyces nitrosporeus

Class: Glycan biosynthesis. Proteins placed by automatic annotation (unreviewed entries).

Member: maltokinase (EC 2.7.1.175). Genes: CP967_09730 (A0A5J6F787)
  D-maltose + ATP = alpha-maltose 1-phosphate + ADP + H(+) [RHEA:31915]
Other members. Genes: glgB (CP967_09735, A0A5J6F7Q7)
